Gut microbiome atlas model msp_0976: Pentose phosphate pathway
Organism: unclassified Clostridiales 5 (metagenomic species pangenome msp_0976)
11 reactions.
The model file names no subsystems; reactions are grouped by the subsystem or pathway that their identifiers have in BiGG, VMH, KEGG or MetaCyc, so a group may be only a fragment of its pathway.

- Ribose 1-phosphate <=> ribose-5-phosphate in the cytosol. D-Ribose 1,5-phosphomutase (EC 5.4.2.2, 5.4.2.7), no gene assigned.
- ATP + ribose-5-phosphate => AMP + PRPP in the cytosol. ATP:D-ribose-5-phosphate pyrophosphotransferase (EC 2.7.6.1), no gene assigned.
- ribose-5-phosphate <=> D-Ribulose5-phosphate in the cytosol. D-Ribose-5-phosphate ketol-isomerase (EC 5.3.1.6), no gene assigned.
- D-Ribulose5-phosphate <=> D-Xylulose5-phosphate in the cytosol. D-Ribulose-5-phosphate 3-epimerase (EC 5.1.3.1), no gene assigned.
- ATP + 2-keto-3-deoxygluconate => ADP + 2-Keto-3-deoxy-6-phosphogluconate in the cytosol. ATP:2-dehydro-3-deoxy-D-gluconate 6-phosphotransferase (EC 2.7.1.45), no gene assigned.
- 2-Keto-3-deoxy-6-phosphogluconate <=> Pyruvate + Glyceraldehyde3-phosphate in the cytosol. 2-dehydro-3-deoxy-D-gluconate-6-phosphate (EC 4.1.2.14), no gene assigned.
- deoxyribose-5-phosphate <=> Acetaldehyde + Glyceraldehyde3-phosphate in the cytosol. 2-Deoxy-D-ribose-5-phosphate acetaldehyde-lyase (EC 4.1.2.4), no gene assigned.
- Glyceraldehyde3-phosphate + Sedoheptulose7-phosphate => ribose-5-phosphate + D-Xylulose5-phosphate in the cytosol. Sedoheptulose-7-phosphate:D-glyceraldehyde-3-phosphate (EC 2.2.1.1), no gene assigned.
- ATP + GLCN => ADP + 6-Phospho-D-gluconate in the cytosol. ATP:D-Gluconate 6-phosphotransferase (EC 2.7.1.12), no gene assigned.
- deoxyribose-1-phosphate <=> deoxyribose-5-phosphate in the cytosol. 2-Deoxy-D-ribose 1-phosphate 1,5-phosphomutase (EC 5.4.2.7), no gene assigned.
- ATP + Glycerate => ADP + 2-Phospho-D-glycerate in the cytosol. glycerate kinase (EC 2.7.1.31), no gene assigned.